L-tryptophan biosynthesis in Methanohalophilus halophilus

Class: Amino-acid biosynthesis. Proteins placed by automatic annotation (unreviewed entries).

Sub-pathway: L-tryptophan from chorismate
Step 1 of 5: anthranilate synthase (EC 4.1.3.27). Genes: trpE (BHR79_06195, A0A1L3Q2N3)
  chorismate + L-glutamine = anthranilate + pyruvate + L-glutamate + H(+) [RHEA:21732]
Step 2 of 5: anthranilate phosphoribosyltransferase (EC 2.4.2.18). Genes: trpD (BHR79_06205, A0A1L3Q4W4)
  N-(5-phospho-beta-D-ribosyl)anthranilate + diphosphate = 5-phospho-alpha-D-ribose 1-diphosphate + anthranilate [RHEA:11768]
Step 3 of 5: phosphoribosylanthranilate isomerase (EC 5.3.1.24). Genes: trpF (BHR79_06200, A0A1L3Q2K7)
  N-(5-phospho-beta-D-ribosyl)anthranilate = 1-(2-carboxyphenylamino)-1-deoxy-D-ribulose 5-phosphate [RHEA:21540]
Step 4 of 5: indole-3-glycerol-phosphate synthase (EC 4.1.1.48). Genes: BHR79_07520 (A0A1L3Q3I4)
  1-(2-carboxyphenylamino)-1-deoxy-D-ribulose 5-phosphate + H(+) = (1S,2R)-1-C-(indol-3-yl)glycerol 3-phosphate + CO2 + H2O [RHEA:23476]
Step 5 of 5: tryptophan synthase (EC 4.2.1.20). Genes: trpB (BHR79_00585, A0A1L3PZR8), trpA (BHR79_07510, A0A1L3Q3A0), trpB (BHR79_07515, A0A1L3Q3B4)
  (1S,2R)-1-C-(indol-3-yl)glycerol 3-phosphate + L-serine = D-glyceraldehyde 3-phosphate + L-tryptophan + H2O [RHEA:10532]
